Ribosome - Apis dorsata (giant honeybee)
KEGG pathway adr03010
Organism: Apis dorsata (giant honeybee) (Eukaryotes > Animals > Insects > Hymenoptera)
Projected from a reference pathway through KEGG orthologs, so not all of it need apply to this organism.
Only part of this genome's gene assignments is listed here.
Class: Genetic Information Processing > Translation

[Genes]
mRpL1 (102674206): large subunit ribosomal protein L1 [K02863]
RpL10Ab (102672603): large subunit ribosomal protein L10Ae [K02865]
RpL10 (102676534): large subunit ribosomal protein L10e [K02866]
mRpL11 (102672596): large subunit ribosomal protein L11 [K02867]
RpL11 (102677065): large subunit ribosomal protein L11e [K02868]
RpL12 (102670941): large subunit ribosomal protein L12e [K02870]
RpL13A (102680572): large subunit ribosomal protein L13Ae [K02872]
RpL13 (102678030): large subunit ribosomal protein L13e [K02873]
mRpL14 (102675076): large subunit ribosomal protein L14 [K02874]
RpL14 (102680368): large subunit ribosomal protein L14e [K02875]
mRpL15 (102676878): large subunit ribosomal protein L15 [K02876]
RpL15 (102680296): large subunit ribosomal protein L15e [K02877]
mRpL16 (102677344): large subunit ribosomal protein L16 [K02878]
mRpL17 (102675520): large subunit ribosomal protein L17 [K02879]
RpL17 (102672976): large subunit ribosomal protein L17e [K02880]
mRpL18 (102672328): large subunit ribosomal protein L18 [K02881]
RpL18A (102675482): large subunit ribosomal protein L18Ae [K02882]
RpL18 (102673478): large subunit ribosomal protein L18e [K02883]
RpL19 (102678013): large subunit ribosomal protein L19e [K02885]
mRpL2 (102674110): large subunit ribosomal protein L2 [K02886]
mRpL20 (102676249): large subunit ribosomal protein L20 [K02887]
mRpL21 (102672826): large subunit ribosomal protein L21 [K02888]
RpL21 (102678768): large subunit ribosomal protein L21e [K02889]
mRpL22 (102676741): large subunit ribosomal protein L22 [K02890]
102675396: large subunit ribosomal protein L22e [K02891]
mRpL23 (102678096): large subunit ribosomal protein L23 [K02892]
RpL23A (102674285): large subunit ribosomal protein L23Ae [K02893]
RpL23 (102677906): large subunit ribosomal protein L23e [K02894]
mRpL24 (102677331): large subunit ribosomal protein L24 [K02895]
RpL26 (102680413): large subunit ribosomal protein L26e [K02898]
mRpL27 (102670878): large subunit ribosomal protein L27 [K02899]
RpL27A (102674116): large subunit ribosomal protein L27Ae [K02900]
RpL27 (102678875): large subunit ribosomal protein L27e [K02901]
mRpL28 (102679615): large subunit ribosomal protein L28 [K02902]
RpL28 (102677137): large subunit ribosomal protein L28e [K02903]
RpL29 (102677219): large subunit ribosomal protein L29e [K02905]
mRpL3 (102674377): large subunit ribosomal protein L3 [K02906]
mRpL30 (102670952): large subunit ribosomal protein L30 [K02907]
RpL30 (102677273): large subunit ribosomal protein L30e [K02908]
RpL31 (102679097): large subunit ribosomal protein L31e [K02910]
mRpL32 (116186615): large subunit ribosomal protein L32 [K02911]
RpL32 (102678909): large subunit ribosomal protein L32e [K02912]
mRpL33 (102680227): large subunit ribosomal protein L33 [K02913]
mRpL34 (102681434): large subunit ribosomal protein L34 [K02914]
102681496: large subunit ribosomal protein L34e [K02915]
mRpL35 (102681010): large subunit ribosomal protein L35 [K02916]
RpL35A (102680354): large subunit ribosomal protein L35Ae [K02917]
RpL35 (102681580): large subunit ribosomal protein L35e [K02918]
mRpL36 (102671740): large subunit ribosomal protein L36 [K02919]
RpL36 (102680841): large subunit ribosomal protein L36e [K02920]
RpL37A (102679308): large subunit ribosomal protein L37Ae [K02921]
RpL37a (102681351): large subunit ribosomal protein L37e [K02922]
RpL38 (102676367): large subunit ribosomal protein L38e [K02923]
RpL39 (102676655): large subunit ribosomal protein L39e [K02924]
RpL3 (102676434): large subunit ribosomal protein L3e [K02925]
mRpL4 (102673084): large subunit ribosomal protein L4 [K02926]
RpL36A (102681088): large subunit ribosomal protein L44e [K02929]
RpL4 (102673685): large subunit ribosomal protein L4e [K02930]
RpL6 (102674167): large subunit ribosomal protein L6e [K02934]
mRpL12 (102672335): large subunit ribosomal protein L7/L12 [K02935]
RpL7A (102679378): large subunit ribosomal protein L7Ae [K02936]
RpL7 (116186602): large subunit ribosomal protein L7e [K02937]
RpL8 (102676169): large subunit ribosomal protein L8e [K02938]
mRpL9 (102672066): large subunit ribosomal protein L9 [K02939]
RpL9 (102677233): large subunit ribosomal protein L9e [K02940]
RpLP0 (102672146): large subunit ribosomal protein LP0 [K02941]
RpLP1 (102679864): large subunit ribosomal protein LP1 [K02942]
RpLP2 (102677332): large subunit ribosomal protein LP2 [K02943]
102677170: small subunit ribosomal protein S10e [K02947]
mRpS11 (102675190): small subunit ribosomal protein S11 [K02948]
RpS11 (102681019): small subunit ribosomal protein S11e [K02949]
tko (102673387): small subunit ribosomal protein S12 [K02950]
RpS12 (102678980): small subunit ribosomal protein S12e [K02951]
RpS13 (102680724): small subunit ribosomal protein S13e [K02953]
mRpS14 (102677173): small subunit ribosomal protein S14 [K02954]
Rps14 (102672445): small subunit ribosomal protein S14e [K02955]
bonsai (102671255): small subunit ribosomal protein S15 [K02956]
102677143: small subunit ribosomal protein S15Ae [K02957]
RpS15 (102673341): small subunit ribosomal protein S15e [K02958]
mRpS16 (102672396): small subunit ribosomal protein S16 [K02959]
RpS16 (116185041): small subunit ribosomal protein S16e [K02960]
mRpS17 (102679413): small subunit ribosomal protein S17 [K02961]
RpS17 (102676083): small subunit ribosomal protein S17e [K02962]
mRpS18C (102678568): small subunit ribosomal protein S18 [K02963]
RpS18 (102678340): small subunit ribosomal protein S18e [K02964]
102680034: small subunit ribosomal protein S19e [K02966]
mRpS2 (102672456): small subunit ribosomal protein S2 [K02967]
RpS20 (102673250): small subunit ribosomal protein S20e [K02969]
mRpS21 (102671223): small subunit ribosomal protein S21 [K02970]
RpS21 (102680266): small subunit ribosomal protein S21e [K02971]
RpS23 (102681136): small subunit ribosomal protein S23e [K02973]
RpS24 (102680951): small subunit ribosomal protein S24e [K02974]
RpS26 (102678799): small subunit ribosomal protein S26e [K02976]
RpS27A (102677651): ubiquitin-small subunit ribosomal protein S27Ae [K02977]
RpS27 (102672065): small subunit ribosomal protein S27e [K02978]
102676674: 40S ribosomal protein S28-like [K02979]
RpS29 (102671069): small subunit ribosomal protein S29e [K02980]
RpS2 (102671830): small subunit ribosomal protein S2e [K02981]
RpS30 (102679701): small subunit ribosomal protein S30e [K02983]
RpS3A (102670805): small subunit ribosomal protein S3Ae [K02984]
RpS3 (102678182): small subunit ribosomal protein S3e [K02985]
RpS4 (102679758): small subunit ribosomal protein S4e [K02987]
mRpS5 (102680473): small subunit ribosomal protein S5 [K02988]
RpS5a (102677127): small subunit ribosomal protein S5e [K02989]
mRpS6 (102670758): small subunit ribosomal protein S6 [K02990]
RpS6 (102671747): small subunit ribosomal protein S6e [K02991]
mRpS7 (102672030): small subunit ribosomal protein S7 [K02992]
RpS7 (102678269): small subunit ribosomal protein S7e [K02993]
RpS8 (102678872): small subunit ribosomal protein S8e [K02995]
mRpS9 (102671086): small subunit ribosomal protein S9 [K02996]
RpS9 (102681150): small subunit ribosomal protein S9e [K02997]
sta (102675318): small subunit ribosomal protein SAe [K02998]
Rack1 (102677169): guanine nucleotide-binding protein subunit beta-2-like 1 protein [K14753]
102673515: peptidyl-tRNA hydrolase ICT1 (large subunit ribosomal protein L58) [K15033; EC 3.1.1.29]
Prosbeta3 (102676673): aurora kinase A-interacting protein (small subunit ribosomal protein S38) [K16830]
mRpS22 (102677735): small subunit ribosomal protein S22 [K17401]
mRpS23 (102679240): small subunit ribosomal protein S23 [K17402]
mRpS24 (102681654): small subunit ribosomal protein S24 [K17403]
mRpS25 (102674819): small subunit ribosomal protein S25 [K17404]
mRpS26 (102681947): small subunit ribosomal protein S26 [K17405]
102675309: small subunit ribosomal protein S27 [K17406]
mRpS28 (102674945): small subunit ribosomal protein S28 [K17407]
mRpS29 (102670955): small subunit ribosomal protein S29 [K17408]
mRpS30 (102677260): small subunit ribosomal protein S30 [K17409]
mRpS31 (102674023): small subunit ribosomal protein S31 [K17410]
mRpS33 (102673845): small subunit ribosomal protein S33 [K17411]
mRpS35 (102673202): small subunit ribosomal protein S35 [K17413]
102674134: small subunit ribosomal protein S36 [K17414]
mRpL37 (102680258): large subunit ribosomal protein L37 [K17418]
mRpL38 (102679657): large subunit ribosomal protein L38 [K17419]
mRpL39 (102674578): large subunit ribosomal protein L39 [K17420]
mRpL41 (102681911): large subunit ribosomal protein L41 [K17422]
mRpL42 (102677578): large subunit ribosomal protein L42 [K17423]
mRpL43 (102675965): large subunit ribosomal protein L43 [K17424]
mRpL44 (102678146): large subunit ribosomal protein L44 [K17425; EC 3.1.26.-]
mRpL46 (102671448): large subunit ribosomal protein L46 [K17427]
mRpL47 (102679980): large subunit ribosomal protein L47 [K17428]
mRpL48 (102674921): large subunit ribosomal protein L48 [K17429]
mRpL49 (102673568): large subunit ribosomal protein L49 [K17430]
mRpL50 (102681570): large subunit ribosomal protein L50 [K17431]
mRpL51 (102681691): large subunit ribosomal protein L51 [K17432]
mRpL52 (102672772): large subunit ribosomal protein L52 [K17433]
mRpL54 (102678525): large subunit ribosomal protein L54 [K17435]
mRpL55 (102674741): large subunit ribosomal protein L55 [K17436]
102671246: pentatricopeptide repeat domain-containing protein 3 (small subunit ribosomal protein S39) [K17659]
